Lipopolysaccharide Biosynthesis / Recycling in Pelodictyon phaeoclathratiforme BU 1
Subsystem of EMBL GEMs Pelodictyon phaeoclathratiforme BU 1, a genome-scale metabolic model of Pelodictyon phaeoclathratiforme BU 1. It holds 52 reactions and 26 genes.
The model file names no subsystems; reactions are grouped by the subsystem or pathway that their identifiers have in BiGG, VMH, KEGG or MetaCyc, so a group may be only a fragment of its pathway.

1. 3-deoxy -D-manno-octulosonic -acid 8-phosphate synthase (KDOPS), EC 2.5.1.55
   D-Arabinose 5-phosphate + H2O + Phosphoenolpyruvate → 3-Deoxy-D-manno-octulosonate 8-phosphate + Phosphate  (cytosol)
   Genes: WP_012509428.1

2. 3-deoxy-manno-octulosonate-8-phosphatase (KDOPP), EC 3.1.3.45
   H2O + 3-Deoxy-D-manno-octulosonate 8-phosphate → 3-Deoxy-D-manno-2-octulosonate + Phosphate  (cytosol)
   Genes: WP_012508307.1 or WP_012509427.1

3. 3-deoxy-manno-octulosonate cytidylyltransferase (KDOCT2), EC 2.7.7.38
   CTP + 3-Deoxy-D-manno-2-octulosonate → CMP-3-deoxy-D-manno-octulosonate + Diphosphate  (cytosol)
   Genes: WP_012509076.1

4. 3-deoxy-D-manno-octulosonic acid transferase (MOAT), EC 2.4.99.12
   CMP-3-deoxy-D-manno-octulosonate + 2,3,2'3'-Tetrakis(beta-hydroxymyristoyl)-D-glucosaminyl-1,6-beta-D-glucosamine 1,4'-bisphosphate → CMP + H+ + KDO-lipid IV(A)  (cytosol)
   Genes: WP_012507704.1

5. 3-deoxy-D-manno-octulosonic acid transferase (MOAT2), EC 2.4.99.13
   CMP-3-deoxy-D-manno-octulosonate + KDO-lipid IV(A) → CMP + H+ + KDO(2)-lipid IV(A)  (cytosol)
   Genes: WP_012507704.1

6. Endotoxin Synthesis (lauroyl transferase) (EDTXS1), EC 2.3.1.241
   Dodecanoyl-ACP (n-C12:0ACP) + KDO(2)-lipid IV(A) → Acyl carrier protein + KDO(2)-lipid IV(A) with laurate  (cytosol)
   Genes: WP_012509235.1

7. UDP-N-acetylglucosamine acyltransferase (UAGAAT), EC 2.3.1.129
   (R)-3-Hydroxytetradecanoyl-[acyl-carrier protein] + UDP-N-acetyl-D-glucosamine ⇌ Acyl carrier protein + UDP-3-O-(3-hydroxytetradecanoyl)-N-acetylglucosamine  (cytosol)
   Genes: WP_012507162.1 or (WP_012507029.1 and WP_012507162.1)

8. UDP-2-N-acetylglucose-2,3-diamine acyltransferase (UAGAATN)
   (R)-3-Hydroxytetradecanoyl-[acyl-carrier protein] + UDP-2-N-acetylglucose-2,3-diamine ⇌ Acyl carrier protein + H+ + UDP-3-N-(3-hydroxytetradecanoyl)-2-N-acetylglucosediamine  (cytosol)
   Genes: WP_012507162.1

9. UDP-3-N-2-N-acetylglucosediamine deacetylase (UHGADAN)
   H2O + UDP-3-N-(3-hydroxytetradecanoyl)-2-N-acetylglucosediamine → Acetate + UDP-3-N-(3-hydroxytetradecanoyl)-glucose-2,3-diamine  (cytosol)

10. UDP-3-N-(3-hydroxymyristoyl)glucosediamine 2-N-acyltransferase (U23GAATN)
   (R)-3-Hydroxytetradecanoyl-[acyl-carrier protein] + UDP-3-N-(3-hydroxytetradecanoyl)-glucose-2,3-diamine → Acyl carrier protein + H+ + UDP-2,3-bis(3-hydroxytetradecanoyl)glucosediamine  (cytosol)
   Genes: WP_012508365.1

11. Lipid A disaccaride synthase (glucosediaminyl) (LPADSSN)
   2,3-Bis(3-hydroxytetradecanoyl)-beta-D-glucosediamine 1-phosphate + UDP-2,3-bis(3-hydroxytetradecanoyl)glucosediamine → H+ + UDP + Lipid A Disaccharide (glucosediaminyl)  (cytosol)
   Genes: WP_012507264.1

12. Tetraacyldisaccharide 4'kinase (glucosediaminyl) (TDSKN)
   ATP + Lipid A Disaccharide (glucosediaminyl) → ADP + H+ + 2,3,2'3'-Tetrakis(beta-hydroxymyristoyl)-D-glucosaminyl-1,6-beta-D-glucosediaminyl 1,4'-bisphosphate  (cytosol)
   Genes: WP_012507439.1

13. 3-deoxy-D-manno-octulosonic acid transferase (glucosediaminyl) (MOATN)
   CMP-3-deoxy-D-manno-octulosonate + 2,3,2'3'-Tetrakis(beta-hydroxymyristoyl)-D-glucosaminyl-1,6-beta-D-glucosediaminyl 1,4'-bisphosphate → CMP + H+ + KDO-lipid IV(A) (glucosediaminyl)  (cytosol)
   Genes: WP_012507704.1

14. 3-deoxy-D-manno-octulosonic acid transferase (glucosediaminyl) (MOAT2N)
   CMP-3-deoxy-D-manno-octulosonate + KDO-lipid IV(A) (glucosediaminyl) → CMP + H+ + KDO(2)-lipid IV(A) (glucosediaminyl)  (cytosol)
   Genes: WP_012507704.1

15. Endotoxin Synthesis (lauroyl transferase) (glucosediaminyl) (EDTXS1N)
   Dodecanoyl-ACP (n-C12:0ACP) + KDO(2)-lipid IV(A) (glucosediaminyl) → Acyl carrier protein + KDO(2)-lipid IV(A) with laurate (glucosediaminyl)  (cytosol)
   Genes: WP_012509235.1

16. Endotoxin Synthesis (myristoyl transferase) (glucosediaminyl) (EDTXS2N)
   Myristoyl-ACP (n-C14:0ACP) + KDO(2)-lipid IV(A) with laurate (glucosediaminyl) → Acyl carrier protein + KDO(2)-lipid (A) (glucosediaminyl)  (cytosol)

17. Heptosyltransferase I (LPS core synthesis) (glucosediaminyl) (HEPT1N)
   ADP-L-glycero-D-manno-heptose + KDO(2)-lipid (A) (glucosediaminyl) → ADP + H+ + Heptosyl-kdo2-lipidA (glucosediaminyl)  (cytosol)

18. Heptosyltransferase II (LPS core synthesis) (glucosediaminyl) (HEPT2N)
   ADP-L-glycero-D-manno-heptose + Heptosyl-kdo2-lipidA (glucosediaminyl) → ADP + H+ + Heptosyl-heptosyl-kdo2-lipidA (glucosediaminyl)  (cytosol)
   Genes: WP_012506960.1

19. Glucosyltransferase (LPS core synthesis) (glucosediamine) (glucosyl-(1->4Hep1)-heptosyl-(1->3)-heptosyl-(1->5)-kdo2-lipidA) (GLCTR4N)
   UDPglucose + Heptosyl-heptosyl-kdo2-lipidA (glucosediaminyl) → H+ + UDP + Glucosyl-heptosyl-heptosyl-kdo2-lipidA (glucosediamine)  (cytosol)
   Genes: WP_012507373.1

20. Heptosyltransferase (LPS core synthesis) (glucosediamine) (heptosyl-(1->3Hep2)-glucosyl-(1->4Hep1)-heptosyl-(1->3)-heptosyl-(1->5)-kdo2-lipidA) (HEPT5N)
   ADP-L-glycero-D-manno-heptose + Glucosyl-heptosyl-heptosyl-kdo2-lipidA (glucosediamine) → ADP + H+ + Heptosyl-glucosyl-heptosyl-heptosyl-kdo2-lipidA (glucosediamine)  (cytosol)

21. Geobacter metallireucens modelified lipid A transport via ABC system (periplasm) (GM2LIPAabcpp)
   ATP [cytosol] + H2O [cytosol] + Heptosyl-glucosyl-heptosyl-heptosyl-kdo2-lipidA (glucosediamine) [cytosol] → ADP [cytosol] + H+ [cytosol] + Phosphate [cytosol] + Heptosyl-glucosyl-heptosyl-heptosyl-kdo2-lipidA (glucosediamine) [periplasm]
   Genes: WP_012507206.1

22. 4-amino-4-deoxy-L-arabinotransferase (LPS lipid A modification, periplasmic face of membrane)) (LA4NTGM2pp)
   Undecaprenyl phosphate-4-amino-4-deoxy-L-arabinose + Heptosyl-glucosyl-heptosyl-heptosyl-kdo2-lipidA (glucosediamine) → Undecaprenyl phosphate + 4-Amino-4-deoxy-L-arabinose modified core oligosaccharide lipid A (G. metallireducens, variant 2)  (periplasm)
   Genes: WP_012508876.1

23. G. metallireducens core lipid A transport via ABC system (periplasm to extracellular) (GM2LIPAabctex)
   ATP [cytosol] + H2O [cytosol] + 4-Amino-4-deoxy-L-arabinose modified core oligosaccharide lipid A (G. metallireducens, variant 2) [periplasm] → ADP [cytosol] + H+ [cytosol] + Phosphate [cytosol] + 4-Amino-4-deoxy-L-arabinose modified core oligosaccharide lipid A (G. metallireducens, variant 2) [extracellular space]

24. Undecaprenyl phosphate transport (cytoplasm to periplasm) (UDCPPtppi)
   Undecaprenyl phosphate [periplasm] → Undecaprenyl phosphate [cytosol]

25. UDP-N-2,N-3-di-(3-hydroxyacyl)glucosediamine pyrophosphatase (USHDN)
   H2O + UDP-2,3-bis(3-hydroxytetradecanoyl)glucosediamine → 2 H+ + UMP + 2,3-Bis(3-hydroxytetradecanoyl)-beta-D-glucosediamine 1-phosphate  (cytosol)
   Genes: WP_012507194.1

26. UDP-3-O-acetylglucosamine deacetylase (UHGADA), EC 3.5.1.108
   H2O + UDP-3-O-(3-hydroxytetradecanoyl)-N-acetylglucosamine → Acetate + UDP-3-O-(3-hydroxytetradecanoyl)-D-glucosamine  (cytosol)
   Genes: WP_012507454.1

27. UDP-3-O-(3-hydroxymyristoyl)glucosamine acyltransferase (U23GAAT), EC 2.3.1.191
   (R)-3-Hydroxytetradecanoyl-[acyl-carrier protein] + UDP-3-O-(3-hydroxytetradecanoyl)-D-glucosamine → Acyl carrier protein + H+ + UDP-2,3-bis(3-hydroxytetradecanoyl)glucosamine  (cytosol)
   Genes: WP_012507345.1 or WP_012508365.1

28. Lipid A disaccaride synthase (LPADSS), EC 2.4.1.182
   2,3-Bis(3-hydroxytetradecanoyl)-beta-D-glucosaminyl 1-phosphate + UDP-2,3-bis(3-hydroxytetradecanoyl)glucosamine → H+ + Lipid A Disaccharide + UDP  (cytosol)
   Genes: WP_012507264.1

29. Tetraacyldisaccharide 4'kinase (TDSK), EC 2.7.1.130
   ATP + Lipid A Disaccharide → ADP + H+ + 2,3,2'3'-Tetrakis(beta-hydroxymyristoyl)-D-glucosaminyl-1,6-beta-D-glucosamine 1,4'-bisphosphate  (cytosol)
   Genes: WP_012507439.1

30. UDP-sugar hydrolase (USHD), EC 3.6.1.54
   H2O + UDP-2,3-bis(3-hydroxytetradecanoyl)glucosamine → 2 H+ + 2,3-Bis(3-hydroxytetradecanoyl)-beta-D-glucosaminyl 1-phosphate + UMP  (cytosol)
   Genes: WP_012507194.1

31. Endotoxin Synthesis (myristoyl transferase) (EDTXS2), EC 2.3.1.243
   KDO(2)-lipid IV(A) with laurate + Myristoyl-ACP (n-C14:0ACP) → Acyl carrier protein + KDO(2)-lipid (A)  (cytosol)

32. Heptosyltransferase I (LPS core synthesis) (HEPT1), EC 2.4
   ADP-L-glycero-D-manno-heptose + KDO(2)-lipid (A) → ADP + H+ + Heptosyl-kdo2-lipidA  (cytosol)

33. Heptosyltransferase II (LPS core synthesis) (HEPT2), EC 2
   ADP-L-glycero-D-manno-heptose + Heptosyl-kdo2-lipidA → ADP + H+ + Heptosyl-heptosyl-kdo2-lipidA  (cytosol)
   Genes: WP_012506960.1

34. Glucosyltransferase (LPS core synthesis) (glucosyl-(1->4Hep1)-heptosyl-(1->3)-heptosyl-(1->5)-kdo2-lipidA) (GLCTR4)
   Heptosyl-heptosyl-kdo2-lipidA + UDPglucose → H+ + UDP + Glucosyl-heptosyl-heptosyl-kdo2-lipidA  (cytosol)
   Genes: WP_012507373.1

35. Heptosyltransferase (LPS core synthesis) (heptosyl-(1->3Hep2)-glucosyl-(1->4Hep1)-heptosyl-(1->3)-heptosyl-(1->5)-kdo2-lipidA) (HEPT5)
   ADP-L-glycero-D-manno-heptose + Glucosyl-heptosyl-heptosyl-kdo2-lipidA → ADP + H+ + Heptosyl-glucosyl-heptosyl-heptosyl-kdo2-lipidA  (cytosol)

36. Geobacter metallireucens modelified lipid A transport via ABC system (periplasm) (GM1LIPAabcpp)
   ATP [cytosol] + H2O [cytosol] + Heptosyl-glucosyl-heptosyl-heptosyl-kdo2-lipidA [cytosol] → ADP [cytosol] + H+ [cytosol] + Phosphate [cytosol] + Heptosyl-glucosyl-heptosyl-heptosyl-kdo2-lipidA [periplasm]
   Genes: WP_012507206.1

37. 4-amino-4-deoxy-L-arabinotransferase (LPS lipid A modification, periplasmic face of membrane)) (LA4NTGM1pp)
   Undecaprenyl phosphate-4-amino-4-deoxy-L-arabinose + Heptosyl-glucosyl-heptosyl-heptosyl-kdo2-lipidA → Undecaprenyl phosphate + 4-Amino-4-deoxy-L-arabinose modified core oligosaccharide lipid A (G. metallireducens, variant 1)  (periplasm)
   Genes: WP_012508876.1

38. G. metallireducens core lipid A transport via ABC system (periplasm to extracellular) (GM1LIPAabctex)
   ATP [cytosol] + H2O [cytosol] + 4-Amino-4-deoxy-L-arabinose modified core oligosaccharide lipid A (G. metallireducens, variant 1) [periplasm] → ADP [cytosol] + H+ [cytosol] + Phosphate [cytosol] + 4-Amino-4-deoxy-L-arabinose modified core oligosaccharide lipid A (G. metallireducens, variant 1) [extracellular space]

39. Lipid A transport via ABC system (periplasm) (LIPAabcpp)
   ATP [cytosol] + H2O [cytosol] + KDO(2)-lipid (A) [cytosol] → ADP [cytosol] + H+ [cytosol] + Phosphate [cytosol] + KDO(2)-lipid (A) [periplasm]
   Genes: WP_012507206.1

40. Phosphoethanolamine transferase (c-C16:1) (PETNT161pp)
   KDO(2)-lipid (A) + Phosphatidylethanolamine (dihexadec-9enoyl, n-C16:1) → 1,2-Diacyl-sn-glycerol (dihexadec-9-enoyl, n-C16:1) + Phosphoethanolamine KDO(2)-lipid (A)  (periplasm)

41. Phosphoethanolamine lipid A transport via vector (periplasm to extracellular) (ENLIPAtex)
   Phosphoethanolamine KDO(2)-lipid (A) [periplasm] → Phosphoethanolamine KDO(2)-lipid (A) [extracellular space]

42. Phosphoethanolamine transferase (c-C16:1) (PETNT181pp)
   KDO(2)-lipid (A) + Phosphatidylethanolamine (dioctadec-11-enoyl, n-C18:1) → 1,2-Diacyl-sn-glycerol (dioctadec-11-enoyl, n-C18:1) + Phosphoethanolamine KDO(2)-lipid (A)  (periplasm)

43. Sedoheptulose 7-phosphate isomerase (S7PI), EC 5.3.1.28
   Sedoheptulose 7-phosphate → D-Glycero-D-manno-heptose 7-phosphate  (cytosol)
   Genes: WP_012509340.1

44. D-glycero-D-manno-heptose 7-phosphate kinase (GMHEPK)
   ATP + D-Glycero-D-manno-heptose 7-phosphate → ADP + D-Glycero-D-manno-heptose 1,7-bisphosphate + H+  (cytosol)
   Genes: WP_012508232.1

45. D-glycero-D-manno-heptose 1,7-bisphosphate phosphatase (GMHEPPA)
   D-Glycero-D-manno-heptose 1,7-bisphosphate + H2O → D-Glycero-D-manno-heptose 1-phosphate + Phosphate  (cytosol)
   Genes: WP_012507159.1

46. D-glycero-D-manno-hepose 1-phosphate adenyltransferase (GMHEPAT), EC 2.7.7.70
   ATP + D-Glycero-D-manno-heptose 1-phosphate + H+ → ADP-D-glycero-D-manno-heptose + Diphosphate  (cytosol)
   Genes: WP_012508232.1

47. ADP-D-glycero-D-manno-heptose epimerase (AGMHE), EC 5.1.3.20
   ADP-D-glycero-D-manno-heptose → ADP-L-glycero-D-manno-heptose  (cytosol)
   Genes: WP_012507920.1

48. UDP-N-acetylglucosamine 3-dehydrogenase, NAD-dependent (UACGAMDH)
   Nicotinamide adenine dinucleotide + UDP-N-acetyl-D-glucosamine ⇌ H+ + Nicotinamide adenine dinucleotide - reduced + UDP-2-acetamido-2-deoxy-alpha-D-ribo-hexopyranos-3-ulose  (cytosol)
   Genes: WP_012507978.1

49. UDP-2-acetamido-2-deoxy-alpha-D-ribo-hexopyranos-3-ulose 3-aminotransferase (UACGAMOAT)
   L-Glutamate + UDP-2-acetamido-2-deoxy-alpha-D-ribo-hexopyranos-3-ulose ⇌ 2-Oxoglutarate + UDP-2-N-acetylglucose-2,3-diamine  (cytosol)
   Genes: WP_012507864.1

50. UDP-4''-ketopentose:UDP-4-amino-4-deoxy-L-arabinose aminotransferase (UDPKAAT), EC 2.6.1.87
   L-Glutamate + UDP-4-keto-pyranose ⇌ 2-Oxoglutarate + Uridine 5''-diphospho-{beta}-4-deoxy-4-amino-L-arabinose  (cytosol)
   Genes: WP_012507344.1 or WP_012507386.1

51. UDP-glucuronate C-4'' decarboxylase (UDPGDC), EC 1.1.1.305
   Nicotinamide adenine dinucleotide + UDP-D-glucuronate → CO2 + Nicotinamide adenine dinucleotide - reduced + UDP-4-keto-pyranose  (cytosol)

52. Transport (cytoplasm to periplasm) (ULA4Ntppi)
   Undecaprenyl phosphate-4-amino-4-deoxy-L-arabinose [cytosol] → Undecaprenyl phosphate-4-amino-4-deoxy-L-arabinose [periplasm]